Protein modification > lipidation > glycophosphatidylinositol (GPI) anchor addition > GPI transamidase complex > component PIG-S
Oryza sativa ssp. japonica, MapMan bin assignment (PLAZA 5.0)

Identifier: 18.3.4.2.2
Parent bin: Protein modification > lipidation > glycophosphatidylinositol (GPI) anchor addition > GPI transamidase complex

Genes assigned to this bin (1):
- LOC4324979 (uncharacterized LOC4324979)
